7,8-dihydroneopterin triphosphate biosynthesis in Geosporobacter ferrireducens

Class: Cofactor biosynthesis. Proteins placed by automatic annotation (unreviewed entries).

Sub-pathway: 7,8-dihydroneopterin triphosphate from GTP
Step 1 of 1: GTP cyclohydrolase I (EC 3.5.4.16). Genes: folE (Gferi_25410, A0A1D8GNZ5)
  GTP + H2O = 7,8-dihydroneopterin 3'-triphosphate + formate + H(+) [RHEA:17473]
